Polyketide sugar unit biosynthesis - Dyadobacter chenwenxiniae
KEGG pathway dcn00523
Organism: Dyadobacter chenwenxiniae (Prokaryotes > Bacteria > Bacteroidota > Dyadobacter)
Derived from the reference map by orthology, which does not show that the pathway is active here.
Class: Metabolism > Metabolism of terpenoids and polyketides

## dTDP-L-Rha biosynthesis, Glc-1P => dTDP-L-Rha (module M00793, complete in this genome)
Step 1: D-Glucose 1-phosphate => dTDP-glucose. dTTP + D-Glucose 1-phosphate <=> Diphosphate + dTDP-glucose (R02328, EC 2.7.7.24). Catalysed by glucose-1-phosphate thymidylyltransferase: rfbA (MUK70_28470).
Step 2: dTDP-glucose => dTDP-4-oxo-6-deoxy-D-glucose. dTDP-glucose <=> dTDP-4-oxo-6-deoxy-D-glucose + H2O (R06513, EC 4.2.1.46). Catalysed by dTDP-glucose 4,6-dehydratase: MUK70_27945, rfbB (MUK70_28475).
Step 3: dTDP-4-oxo-6-deoxy-D-glucose <=> dTDP-4-dehydro-beta-L-rhamnose (R06514, EC 5.1.3.13). Catalysed by dTDP-4-dehydrorhamnose 3,5-epimerase: rfbC (MUK70_28125).
Step 4: dTDP-4-dehydro-beta-L-rhamnose => dTDP-L-rhamnose. dTDP-L-rhamnose + NADP+ <=> dTDP-4-dehydro-beta-L-rhamnose + NADPH + H+ (R02777, EC 1.1.1.133). Catalysed by dTDP-4-dehydrorhamnose reductase: rfbD (MUK70_00725), MUK70_26815.

## Modules complete in this genome
- dTDP-L-Rha biosynthesis, Glc-1P => dTDP-L-Rha (M00793)
